# Cellular respiration > oxidative phosphorylation > NADH dehydrogenase complex > module N (electron input) > component NQO3

Organism: Erigeron canadensis
Source: MapMan bin assignment (PLAZA 5.0)

Genes assigned to this bin (1):
- ECA238G3173

Identifier: 2.4.1.1.3
Parent bin: Cellular respiration > oxidative phosphorylation > NADH dehydrogenase complex > module N (electron input)
